LPS core biosynthesis in Flaviramulus basaltis

Class: Bacterial outer membrane biogenesis. Proteins placed by automatic annotation (unreviewed entries).

Member: lipid IVA 3-deoxy-D-manno-octulosonic acid transferase (EC 2.4.99.12). Genes: SAMN05428642_1011196 (A0A1K2IEP3)
  lipid IVA (E. coli) + CMP-3-deoxy-beta-D-manno-octulosonate = alpha-Kdo-(2->6)-lipid IVA (E. coli) + CMP + H(+) [RHEA:28066]
